# Basal transcription factors - Beta vulgaris (sugar beet)
KEGG pathway bvg03022
Organism: Beta vulgaris (sugar beet) (Eukaryotes > Plants > Eudicots > Goosefoot family)
The steps and any description are KEGG's general ones. This genome's genes are matched to them by orthology.
Class: Genetic Information Processing > Transcription

[Genes]
  104900058: transcription initiation factor IIA large subunit [K03122]
  104903435: transcription initiation factor IIA subunit 2 [K03123]
  104900657: transcription initiation factor IIA subunit 2 [K03123]
  104889374: transcription initiation factor IIB-2 [K03124]
  104890026: transcription initiation factor IIB [K03124]
  104895867: hypothetical protein [K03124]
  104904441: TATA-box-binding protein 2 [K03120]
  104899922: TATA-box-binding protein 2-like [K03120]
  104888994: transcription initiation factor TFIID subunit 1 [K03125; EC 2.3.1.48, 2.7.11.1]
  104908221: transcription initiation factor TFIID subunit 2 [K03128]
  104890564: transcription initiation factor TFIID subunit 7 [K03132]
  104906882: transcription initiation factor TFIID subunit 8 [K14649]
  104887253: transcription initiation factor TFIID subunit 8 [K14649]
  104886779: transcription initiation factor TFIID subunit 8 [K14649]
  104906006: transcription initiation factor TFIID subunit 10 [K03134]
  LOC104905212 (104905212): transcription initiation factor TFIID subunit 5 [K03130]
  104908143: transcription initiation factor TFIID subunit 4b [K03129]
  104894732: transcription initiation factor TFIID subunit 4b [K03129]
  104908134: transcription initiation factor TFIID subunit 12 [K03126]
  104890427: transcription initiation factor TFIID subunit 12b [K03126]
  104902749: transcription initiation factor TFIID subunit 6 [K03131]
  104891766: transcription initiation factor TFIID subunit 6 [K03131]
  104890765: transcription initiation factor TFIID subunit 9 [K03133]
  LOC104888679 (104888679): transcription initiation factor TFIID subunit 11 [K03135]
  104894744: transcription initiation factor TFIID subunit 13 [K03127]
  104906360: transcription initiation factor IIE subunit alpha [K03136]
  104891005: hypothetical protein isoform A [K03136]
  104899977: general transcription factor IIE subunit 2-like [K03137]
  104882995: transcription initiation factor IIF subunit alpha [K03138]
  104888968: general transcription factor IIF subunit 2 [K03139; EC 5.6.2.-]
  104886824: general transcription factor IIF subunit 2 [K03139; EC 5.6.2.-]
  LOC104902675 (104902675): probable RNA polymerase II transcription factor B subunit 1-1 [K03141]
  LOC104884127 (104884127): general transcription factor IIH subunit 2 [K03142]
  LOC104891113 (104891113): RNA polymerase II transcription factor B subunit 4 [K03143]
  LOC104900717 (104900717): RNA polymerase II transcription factor B subunit 2 [K03144]
  LOC104892522 (104892522): DNA repair helicase XPB1 [K10843; EC 5.6.2.4]
  LOC104897080 (104897080): DNA repair helicase XPD [K10844; EC 5.6.2.3]
  104886689: RNA polymerase II transcription factor B subunit 5-like [K10845]
  LOC104891402 (104891402): RNA polymerase II transcription factor B subunit 5-like [K10845]
  LOC104898151 (104898151): hypothetical protein [K10845]
  LOC104893694 (104893694): cyclin-dependent kinase D-1 [K02202; EC 2.7.11.22, 2.7.11.23]
  LOC104901737 (104901737): hypothetical protein [K10842]
  LOC104890810 (104890810): cyclin-H1-1 [K06634]
